Isopentenyl diphosphate biosynthesis via DXP pathway in Gordonia insulae

Class: Isoprenoid biosynthesis. Proteins placed by automatic annotation (unreviewed entries).

Sub-pathway: isopentenyl diphosphate from 1-deoxy-D-xylulose 5-phosphate
Step 1 of 6: 1-deoxy-D-xylulose-5-phosphate reductoisomerase (EC 1.1.1.267). Genes: dxr (D7316_00635, A0A3G8JHI2)
  2-C-methyl-D-erythritol 4-phosphate + NADP(+) = 1-deoxy-D-xylulose 5-phosphate + NADPH + H(+) [RHEA:13717]
Step 2 of 6: 2-C-methyl-D-erythritol 4-phosphate cytidylyltransferase (EC 2.7.7.60). Genes: ispD (D7316_04557, A0A3G8JT95)
  2-C-methyl-D-erythritol 4-phosphate + CTP + H(+) = 4-CDP-2-C-methyl-D-erythritol + diphosphate [RHEA:13429]
Step 3 of 6: 4-(cytidine 5'-diphospho)-2-C-methyl-D-erythritol kinase (EC 2.7.1.148). Genes: ispE (D7316_01753, A0A3G8JL51)
  4-CDP-2-C-methyl-D-erythritol + ATP = 4-CDP-2-C-methyl-D-erythritol 2-phosphate + ADP + H(+) [RHEA:18437]
Step 4 of 6: 2-C-methyl-D-erythritol 2,4-cyclodiphosphate synthase (EC 4.6.1.12). Genes: ispF (D7316_04558, A0A3G8JSQ8)
  4-CDP-2-C-methyl-D-erythritol 2-phosphate = 2-C-methyl-D-erythritol 2,4-cyclic diphosphate + CMP [RHEA:23864]
Step 5 of 6: (E)-4-hydroxy-3-methylbut-2-enyl-diphosphate synthase (flavodoxin) (EC 1.17.7.3). Genes: ispG (D7316_00637, A0A3G8JG49)
  (2E)-4-hydroxy-3-methylbut-2-enyl diphosphate + oxidized [flavodoxin] + H2O + 2 H(+) = 2-C-methyl-D-erythritol 2,4-cyclic diphosphate + reduced [flavodoxin] [RHEA:43604]
Step 6 of 6: 4-hydroxy-3-methylbut-2-enyl diphosphate reductase (EC 1.17.7.4). Genes: ispH1 (D7316_01560, A0A3G8JJ56)
  isopentenyl diphosphate + 2 oxidized [2Fe-2S]-[ferredoxin] + H2O = (2E)-4-hydroxy-3-methylbut-2-enyl diphosphate + 2 reduced [2Fe-2S]-[ferredoxin] + 2 H(+) [RHEA:24488]
  dimethylallyl diphosphate + 2 oxidized [2Fe-2S]-[ferredoxin] + H2O = (2E)-4-hydroxy-3-methylbut-2-enyl diphosphate + 2 reduced [2Fe-2S]-[ferredoxin] + 2 H(+) [RHEA:24825]
